A KEGG organism pathway
Organism: Geobacillus genomosp. 3 (Prokaryotes > Bacteria > Bacilli > Geobacillus)
Projected from a reference pathway through KEGG orthologs, so not all of it need apply to this organism.

Reactions
3-Hydroxy-3-(4-methylpent-3-en-1-yl)glutaryl-CoA => 7-Methyl-3-oxo-6-octenoyl-CoA. 3-Hydroxy-3-(4-methylpent-3-en-1-yl)glutaryl-CoA <=> 7-Methyl-3-oxo-6-octenoyl-CoA + Acetate (R08090, EC 4.1.3.4). Catalysed by hydroxymethylglutaryl-CoA lyase: M493_03780, M493_08280.
7-Methyl-3-oxo-6-octenoyl-CoA => 5-Methylhex-4-enoyl-CoA. 7-Methyl-3-oxo-6-octenoyl-CoA + CoA <=> 5-Methylhex-4-enoyl-CoA + Acetyl-CoA (R08091, EC 2.3.1.16). Catalysed by acetyl-CoA acyltransferase: M493_06710, M493_14350, M493_15650.
(2E)-5-Methylhexa-2,4-dienoyl-CoA => 3-Hydroxy-5-methylhex-4-enoyl-CoA. (2E)-5-Methylhexa-2,4-dienoyl-CoA + H2O <=> 3-Hydroxy-5-methylhex-4-enoyl-CoA (R08093, EC 4.2.1.17). Catalysed by enoyl-CoA hydratase: M493_10445.
5-Methyl-3-oxo-4-hexenoyl-CoA => 3-Methylcrotonyl-CoA. 5-Methyl-3-oxo-4-hexenoyl-CoA + CoA <=> 3-Methylcrotonyl-CoA + Acetyl-CoA (R08095, EC 2.3.1.16). Catalysed by acetyl-CoA acyltransferase: M493_06710, M493_14350, M493_15650.
cis-2-Methyl-5-isopropylhexa-2,5-dienoyl-CoA => 3-Hydroxy-2,6-dimethyl-5-methylene-heptanoyl-CoA. cis-2-Methyl-5-isopropylhexa-2,5-dienoyl-CoA + H2O <=> 3-Hydroxy-2,6-dimethyl-5-methylene-heptanoyl-CoA (R06411, EC 4.2.1.17). Catalysed by enoyl-CoA hydratase: M493_10445.
trans-2-Methyl-5-isopropylhexa-2,5-dienoyl-CoA => 3-Hydroxy-2,6-dimethyl-5-methylene-heptanoyl-CoA. trans-2-Methyl-5-isopropylhexa-2,5-dienoyl-CoA + H2O <=> 3-Hydroxy-2,6-dimethyl-5-methylene-heptanoyl-CoA (R06412, EC 4.2.1.17). Catalysed by enoyl-CoA hydratase: M493_10445.

This pathway is Pinene, camphor and geraniol degradation - Geobacillus genomosp. 3.
KEGG pathway gjf00907
Class: Metabolism > Metabolism of terpenoids and polyketides
